L-proline degradation into L-glutamate in Pandoraea faecigallinarum

Class: Amino-acid degradation. Proteins placed by automatic annotation (unreviewed entries).

Sub-pathway: L-glutamate from L-proline
Step 2 of 2: L-glutamate gamma-semialdehyde dehydrogenase (EC 1.2.1.88); proline dehydrogenase (EC 1.5.5.2). Genes: putA (AB870_10650, A0A0H3WRM6)
  L-glutamate 5-semialdehyde + NAD(+) + H2O = L-glutamate + NADH + 2 H(+) [RHEA:30235]
  L-proline + a quinone = (S)-1-pyrroline-5-carboxylate + a quinol + H(+) [RHEA:23784]
